Enzyme classification > EC_1 oxidoreductases > EC_1.13 oxidoreductase acting on single donor with incorporation of molecular oxygen (oxygenase)
Asparagus officinalis, MapMan bin assignment (PLAZA 5.0)

Identifier: 50.1.12
Parent bin: Enzyme classification > EC_1 oxidoreductases

Genes assigned to this bin (12):
- evm.TU.AsparagusV1_03.1330.V1.1
- evm.TU.AsparagusV1_03.353.V1.1
- evm.TU.AsparagusV1_03.356.V1.1
- evm.TU.AsparagusV1_06.462.V1.1
- evm.TU.AsparagusV1_07.3420.V1.1
- evm.TU.AsparagusV1_08.2364.V1.1
- evm.TU.AsparagusV1_08.886.V1.1
- evm.TU.AsparagusV1_08.894.V1.1
- evm.TU.AsparagusV1_08.895.V1.1
- evm.TU.AsparagusV1_08.902.V1.1
- evm.TU.AsparagusV1_09.476.V1.1
- evm.TU.AsparagusV1_10.218.V1.1
